A KEGG organism pathway
Organism: Fermentimonas caenicola (Prokaryotes > Bacteria > Bacteroidota > Fermentimonas)
Genes are placed on KEGG's reference pathway by orthology. The organism may not use every step.
Only part of this genome's gene assignments is listed here.

## Reactions
1,2-Diacyl-sn-glycerol => Phosphatidate. ATP + 1,2-Diacyl-sn-glycerol <=> ADP + Phosphatidate (R02240, EC 2.7.1.107). Catalysed by diacylglycerol kinase (ATP): ING2E5B_0835.
sn-Glycerol 3-phosphate <=> Glycerone phosphate. sn-Glycerol 3-phosphate + NAD+ <=> Glycerone phosphate + NADH + H+ (R00842, EC 1.1.1.94). Catalysed by glycerol-3-phosphate dehydrogenase (NAD(P)+): ING2E5B_2389.
sn-Glycerol 3-phosphate <=> Glycerone phosphate. sn-Glycerol 3-phosphate + NADP+ <=> Glycerone phosphate + NADPH + H+ (R00844, EC 1.1.1.94). Catalysed by glycerol-3-phosphate dehydrogenase (NAD(P)+): ING2E5B_2389.

Name of this pathway: Glycerophospholipid metabolism - Fermentimonas caenicola
KEGG pathway pbt00564
Class: Metabolism > Lipid metabolism
